# Terpenoid backbone biosynthesis - Nocardioides aromaticivorans
KEGG pathway naro00900
Organism: Nocardioides aromaticivorans (Prokaryotes > Bacteria > Actinomycetota > Nocardioides)
The steps and any description are KEGG's general ones. This genome's genes are matched to them by orthology.
Class: Metabolism > Metabolism of terpenoids and polyketides

## C5 isoprenoid biosynthesis, non-mevalonate pathway (module M00096, partly present)
Step 1: D-Glyceraldehyde 3-phosphate + Pyruvate <=> 1-Deoxy-D-xylulose 5-phosphate. Pyruvate + D-Glyceraldehyde 3-phosphate <=> 1-Deoxy-D-xylulose 5-phosphate + CO2 (R05636, EC 2.2.1.7). Catalysed by 1-deoxy-D-xylulose-5-phosphate synthase: dxs (CFH99_11410).
Step 2: 1-Deoxy-D-xylulose 5-phosphate => 2-C-Methyl-D-erythritol 4-phosphate. 2-C-Methyl-D-erythritol 4-phosphate + NADP+ <=> 1-Deoxy-D-xylulose 5-phosphate + NADPH + H+ (R05688, EC 1.1.1.267). Catalysed by 1-deoxy-D-xylulose-5-phosphate reductoisomerase: CFH99_10070.
Step 3: 2-C-Methyl-D-erythritol 4-phosphate => 4-(Cytidine 5'-diphospho)-2-C-methyl-D-erythritol. 2-C-Methyl-D-erythritol 4-phosphate + CTP <=> 4-(Cytidine 5'-diphospho)-2-C-methyl-D-erythritol + Diphosphate (R05633, EC 2.7.7.60). Catalysed by 2-C-methyl-D-erythritol 4-phosphate cytidylyltransferase: CFH99_20350.
Step 4: 4-(Cytidine 5'-diphospho)-2-C-methyl-D-erythritol => 2-Phospho-4-(cytidine 5'-diphospho)-2-C-methyl-D-erythritol. 4-(Cytidine 5'-diphospho)-2-C-methyl-D-erythritol + ATP <=> 2-Phospho-4-(cytidine 5'-diphospho)-2-C-methyl-D-erythritol + ADP (R05634, EC 2.7.1.148). Catalysed by 4-diphosphocytidyl-2-C-methyl-D-erythritol kinase: CFH99_05520.
Step 5: 2-Phospho-4-(cytidine 5'-diphospho)-2-C-methyl-D-erythritol => 2-C-Methyl-D-erythritol 2,4-cyclodiphosphate. 2-Phospho-4-(cytidine 5'-diphospho)-2-C-methyl-D-erythritol <=> 2-C-Methyl-D-erythritol 2,4-cyclodiphosphate + CMP (R05637, EC 4.6.1.12). Catalysed by 2-C-methyl-D-erythritol 2,4-cyclodiphosphate synthase: CFH99_20335.
Step 6: 2-C-Methyl-D-erythritol 2,4-cyclodiphosphate => 1-Hydroxy-2-methyl-2-butenyl 4-diphosphate. 2-C-Methyl-D-erythritol 2,4-cyclodiphosphate + 2 Reduced ferredoxin <=> 1-Hydroxy-2-methyl-2-butenyl 4-diphosphate + H2O + 2 Oxidized ferredoxin (R08689, EC 1.17.7.1). Catalysed by (E)-4-hydroxy-3-methylbut-2-enyl-diphosphate synthase: CFH99_10080. Alternatively: 1-Hydroxy-2-methyl-2-butenyl 4-diphosphate + H2O + Oxidized flavodoxin <=> 2-C-Methyl-D-erythritol 2,4-cyclodiphosphate + Reduced flavodoxin (R10859, EC 1.17.7.3). Catalysed by (E)-4-hydroxy-3-methylbut-2-enyl-diphosphate synthase: CFH99_10080.
Step 7: 1-Hydroxy-2-methyl-2-butenyl 4-diphosphate => Isopentenyl diphosphate. 1-Hydroxy-2-methyl-2-butenyl 4-diphosphate + 2 Reduced ferredoxin + 2 H+ <=> Isopentenyl diphosphate + 2 Oxidized ferredoxin + H2O (R05884, EC 1.17.7.4). Catalysed by 4-hydroxy-3-methylbut-2-en-1-yl diphosphate reductase: CFH99_06590.
Step 8: Isopentenyl diphosphate <=> Dimethylallyl diphosphate. Reaction R01123. No gene is listed for this step.

## C10-C20 isoprenoid biosynthesis, bacteria (module M00364, partly present)
Step 1: Dimethylallyl diphosphate + Isopentenyl diphosphate => Geranyl diphosphate. Dimethylallyl diphosphate + Isopentenyl diphosphate <=> Diphosphate + Geranyl diphosphate (R01658, EC 2.5.1.1). Catalysed by geranylgeranyl diphosphate synthase, type I: CFH99_10625.
Step 2: Geranyl diphosphate + Isopentenyl diphosphate => trans,trans-Farnesyl diphosphate. Geranyl diphosphate + Isopentenyl diphosphate <=> Diphosphate + trans,trans-Farnesyl diphosphate (R02003, EC 2.5.1.10). Catalysed by geranylgeranyl diphosphate synthase, type I: CFH99_10625.
Step 3: trans,trans-Farnesyl diphosphate + Isopentenyl diphosphate => Geranylgeranyl diphosphate. trans,trans-Farnesyl diphosphate + Isopentenyl diphosphate <=> Diphosphate + Geranylgeranyl diphosphate (R02061, EC 2.5.1.29). Catalysed by geranylgeranyl diphosphate synthase, type I: CFH99_10625.

## Further reactions
* Acetyl-CoA <=> Acetoacetyl-CoA. 2 Acetyl-CoA <=> CoA + Acetoacetyl-CoA (R00238, EC 2.3.1.9). Catalysed by acetyl-CoA C-acetyltransferase: CFH99_01075, CFH99_04325, CFH99_08100, CFH99_10055, CFH99_11450, CFH99_13350.
* Geranyl diphosphate + Isopentenyl diphosphate => 2-cis,6-trans-Farnesyl diphosphate. Geranyl diphosphate + Isopentenyl diphosphate <=> 2-cis,6-trans-Farnesyl diphosphate + Diphosphate (R08528, EC 2.5.1.68). Catalysed by short-chain Z-isoprenyl diphosphate synthase: CFH99_07155.
* 1-Hydroxy-2-methyl-2-butenyl 4-diphosphate => Dimethylallyl diphosphate. Dimethylallyl diphosphate + 2 Oxidized ferredoxin + H2O <=> 1-Hydroxy-2-methyl-2-butenyl 4-diphosphate + 2 Reduced ferredoxin + 2 H+ (R08210, EC 1.17.7.4). Catalysed by 4-hydroxy-3-methylbut-2-en-1-yl diphosphate reductase: CFH99_06590.
* trans,trans-Farnesyl diphosphate => di-trans,poly-cis-Undecaprenyl diphosphate. trans,trans-Farnesyl diphosphate + 8 Isopentenyl diphosphate <=> di-trans,poly-cis-Undecaprenyl diphosphate + 8 Diphosphate (R06447, EC 2.5.1.31). Catalysed by undecaprenyl diphosphate synthase: CFH99_16195.
